Peptidoglycan recycling in Pedobacter yonginensis

Class: Cell wall biogenesis. Proteins placed by automatic annotation (unreviewed entries).

Member: anhydro-N-acetylmuramic acid kinase (EC 2.7.1.170). Genes: anmK (DHW03_09410, A0A317EMF2)
  1,6-anhydro-N-acetyl-beta-muramate + ATP + H2O = N-acetyl-D-muramate 6-phosphate + ADP + H(+) [RHEA:24952]
